A KEGG organism pathway
Organism: Mycolicibacterium frederiksbergense (Prokaryotes > Bacteria > Actinomycetota > Mycolicibacterium)
The steps and any description are KEGG's general ones. This genome's genes are matched to them by orthology.
Only part of this genome's gene assignments is listed here.

Reaction sequence 1 (genes listed for only part of it)
1. 5-Phospho-alpha-D-ribose 1-diphosphate <=> 1-(5-Phospho-D-ribosyl)-ATP. Reaction R01071.
2. 1-(5-Phospho-D-ribosyl)-ATP => Phosphoribosyl-AMP. Reaction R04035.
3. Phosphoribosyl-AMP => 5-(5-Phospho-D-ribosylaminoformimino)-1-(5-phosphoribosyl)-imidazole-4-carboxamide. Phosphoribosyl-AMP + H2O <=> 5-(5-Phospho-D-ribosylaminoformimino)-1-(5-phosphoribosyl)-imidazole-4-carboxamide (R04037, EC 3.5.4.19). Catalysed by phosphoribosyl-AMP cyclohydrolase: hisI (EXE63_30040).
4. 5-(5-Phospho-D-ribosylaminoformimino)-1-(5-phosphoribosyl)-imidazole-4-carboxamide => N-(5'-Phospho-D-1'-ribulosylformimino)-5-amino-1-(5''-phospho-D-ribosyl)-4-imidazolecarboxamide. Reaction R04640.
5. N-(5'-Phospho-D-1'-ribulosylformimino)-5-amino-1-(5''-phospho-D-ribosyl)-4-imidazolecarboxamide => D-erythro-1-(Imidazol-4-yl)glycerol 3-phosphate. N-(5'-Phospho-D-1'-ribulosylformimino)-5-amino-1-(5''-phospho-D-ribosyl)-4-imidazolecarboxamide + L-Glutamine <=> D-erythro-1-(Imidazol-4-yl)glycerol 3-phosphate + 1-(5'-Phosphoribosyl)-5-amino-4-imidazolecarboxamide + L-Glutamate (R04558, EC 4.3.2.10). Catalysed by imidazole glycerol-phosphate synthase subunit HisF: hisF (EXE63_30045); imidazole glycerol-phosphate synthase subunit HisH: hisH (EXE63_30060).
6. D-erythro-1-(Imidazol-4-yl)glycerol 3-phosphate => 3-(Imidazol-4-yl)-2-oxopropyl phosphate. D-erythro-1-(Imidazol-4-yl)glycerol 3-phosphate <=> 3-(Imidazol-4-yl)-2-oxopropyl phosphate + H2O (R03457, EC 4.2.1.19). Catalysed by imidazoleglycerol-phosphate dehydratase: hisB (EXE63_30065).
7. 3-(Imidazol-4-yl)-2-oxopropyl phosphate <=> L-Histidinol phosphate. L-Histidinol phosphate + 2-Oxoglutarate <=> 3-(Imidazol-4-yl)-2-oxopropyl phosphate + L-Glutamate (R03243, EC 2.6.1.9). Catalysed by histidinol-phosphate aminotransferase: EXE63_30070.
8. L-Histidinol phosphate => L-Histidinol. L-Histidinol phosphate + H2O <=> L-Histidinol + Orthophosphate (R03013, EC 3.1.3.15). Catalysed by histidinol-phosphatase: hisN (EXE63_05780).
9. L-Histidinol => L-Histidinal. L-Histidinol + NAD+ <=> L-Histidinal + NADH + H+ (R03012, EC 1.1.1.23). Catalysed by histidinol dehydrogenase: hisD (EXE63_30075).
10. L-Histidinal => L-Histidine. L-Histidinal + H2O + NAD+ <=> L-Histidine + NADH + H+ (R01163, EC 1.1.1.23). Catalysed by histidinol dehydrogenase: hisD.

Reaction sequence 2 (genes listed for only part of it)
1. L-Glutamate + L-Cysteine => gamma-L-Glutamyl-L-cysteine. ATP + L-Glutamate + L-Cysteine <=> ADP + Orthophosphate + gamma-L-Glutamyl-L-cysteine (R00894, EC 6.3.2.2). Catalysed by glutamate---cysteine ligase: egtA (EXE63_17385).
2. New starting compound: L-Histidine => Hercynine. L-Histidine + 3 S-Adenosyl-L-methionine + H+ <=> Hercynine + 3 S-Adenosyl-L-homocysteine (R01169, EC 2.1.1.44). Catalysed by L-histidine Nalpha-methyltransferase: egtD (EXE63_17400).
3. gamma-L-Glutamyl-L-cysteine + Hercynine => gamma-L-Glutamyl-S-(hercyn-2-yl)-L-cysteine S-oxide. Reaction R11013.
4. gamma-L-Glutamyl-S-(hercyn-2-yl)-L-cysteine S-oxide => S-(Hercyn-2-yl)-L-cysteine S-oxide. gamma-L-Glutamyl-S-(hercyn-2-yl)-L-cysteine S-oxide + H2O <=> S-(Hercyn-2-yl)-L-cysteine S-oxide + L-Glutamate (R11021, EC 3.5.1.118). Catalysed by gamma-glutamyl hercynylcysteine S-oxide hydrolase: egtC (EXE63_17395).
5. S-(Hercyn-2-yl)-L-cysteine S-oxide => Ergothioneine. S-(Hercyn-2-yl)-L-cysteine S-oxide + Reduced acceptor <=> Ergothioneine + Pyruvate + Ammonia + Acceptor (R11023, EC 4.4.1.36). Catalysed by hercynylcysteine S-oxide lyase: egtE (EXE63_17405).

Further reactions
- Imidazole-4-acetaldehyde => Imidazole-4-acetate. Imidazole-4-acetaldehyde + NAD+ + H2O <=> Imidazole-4-acetate + NADH + H+ (R04065, EC 1.2.1.3). Catalysed by aldehyde dehydrogenase (NAD+): EXE63_03450, EXE63_13610, EXE63_15890, EXE63_19455, EXE63_29450.

Name of this pathway: Histidine metabolism - Mycolicibacterium frederiksbergense
KEGG pathway mfre00340
Class: Metabolism > Amino acid metabolism

Modules complete in this genome
- Histidine biosynthesis, PRPP => histidine (M00026)
